AGORA2 Mobilicoccus massiliensis DSM 29065: Glycolysis/gluconeogenesis
Organism: Mobilicoccus massiliensis DSM 29065
34 reactions and 33 genes.
Reactions are grouped by the subsystem they have in other AGORA2 strains.

- H2O + Salicin 6-phosphate -> 2-(Hydroxymethyl)phenol + D-Glucose 6-phosphate in the cytoplasm. 6-phospho-beta-glucosidase (EC 3.2.1.86), no gene assigned.
- D-Glucose 6-phosphate <-> D-Fructose 6-phosphate in the cytoplasm. Glucose-6-Phosphate Isomerase (EC 5.3.1.9), encoded by BN1197_RS13250.
- beta-D-glucose 6-phosphate <-> D-Fructose 6-phosphate in the cytoplasm. beta-D-Glucose 6-phosphate ketol-isomerase (EC 5.3.1.9), encoded by BN1197_RS13250.
- ATP + D-Fructose 6-phosphate -> ADP + D-Fructose 1,6-bisphosphate + H+ in the cytoplasm. Phosphofructokinase (EC 2.7.1.11), encoded by BN1197_RS07160.
- D-Fructose 1,6-bisphosphate <-> Dihydroxyacetone phosphate + Glyceraldehyde 3-phosphate in the cytoplasm. Fructose-Bisphosphate Aldolase (EC 4.1.2.13), encoded by BN1197_RS07520 or BN1197_RS09005.
- Dihydroxyacetone phosphate <-> Glyceraldehyde 3-phosphate in the cytoplasm. Triose-Phosphate Isomerase (EC 5.3.1.1), encoded by BN1197_RS00690 or BN1197_RS15035.
- Glyceraldehyde 3-phosphate + NAD+ + phosphate <-> 3-Phospho-D-glyceroyl phosphate + H+ + NADH in the cytoplasm. Glyceraldehyde-3-Phosphate Dehydrogenase (EC 1.2.1.12, 1.2.1.59), encoded by BN1197_RS15045.
- 3-Phospho-D-glyceroyl phosphate + H2O -> 3-Phospho-D-glycerate + H+ + phosphate in the cytoplasm. Acylphosphatase (EC 3.6.1.7), encoded by BN1197_RS08625.
- 3-Phospho-D-glycerate + ATP <-> 3-Phospho-D-glyceroyl phosphate + ADP in the cytoplasm. Phosphoglycerate Kinase (EC 2.7.2.3), encoded by BN1197_RS15040.
- D-Glycerate 2-phosphate <-> 3-Phospho-D-glycerate in the cytoplasm. Phosphoglycerate Mutase (EC 5.4.2.1, 5.4.2.11, 5.4.2.12), encoded by BN1197_RS14715 or BN1197_RS11015.
- D-Glucose 1-phosphate <-> D-Glucose 6-phosphate in the cytoplasm. Phosphoglucomutase (EC 5.4.2.2, 5.4.2.5, 5.4.2.8), encoded by BN1197_RS08205.
- Arbutin 6-phosphate + H2O -> D-Glucose 6-phosphate + Hydroquinone in the cytoplasm. Arbutin 6-phosphate glucohydrolase (EC 3.2.1.86), no gene assigned.
- Arbutin 6-phosphate + H2O -> beta-D-glucose 6-phosphate + Hydroquinone in the cytoplasm. Arbutin 6-phosphate glucohydrolase (EC 3.2.1.86), no gene assigned.
- beta D-Glucose 1-phosphate <-> beta-D-glucose 6-phosphate in the cytoplasm. phosphoglucomutase (EC 5.4.2.2), encoded by BN1197_RS04335.
- Ethanol + NAD+ <-> Acetaldehyde + H+ + NADH in the cytoplasm. alcohol dehydrogenase (ethanol) (EC 1.1.1.1, 1.1.1.71), encoded by BN1197_RS01785 or BN1197_RS03355.
- Acetaldehyde + H2O + NAD+ -> Acetate + 2 H+ + NADH in the cytoplasm. Aldehyde Dehydrogenase (Acetaldehyde, NAD) (EC 1.2.1.3, 1.2.1.5), encoded by BN1197_RS09020 or BN1197_RS07760.
- Acetate + ATP + CoA -> Acetyl-CoA + AMP + Diphosphate in the cytoplasm. Acetyl Coenzyme A Synthetase (EC 6.2.1.1), encoded by BN1197_RS12405 or BN1197_RS14195 or BN1197_RS07145 or BN1197_RS08950.
- S-Acetyldihydrolipoamide + CoA <-> Acetyl-CoA + dihydrolipoamide in the cytoplasm. pyruvate dehydrogenase (dihydrolipoamide) reversible (EC 2.3.1.12), encoded by BN1197_RS15340.
- dihydrolipoamide + NAD+ -> H+ + lipoamide + NADH in the cytoplasm. pyruvate dehydrogenase (dihydrolipoamide dehydrogenase) (EC 1.8.1.4), encoded by BN1197_RS01835 or BN1197_RS15335.
- D-Glycerate 2-phosphate <-> H2O + Phosphoenolpyruvate in the cytoplasm. Enolase (EC 4.2.1.11), encoded by BN1197_RS12095.
- ADP + H+ + Phosphoenolpyruvate -> ATP + Pyruvate in the cytoplasm. Pyruvate Kinase (EC 2.7.1.40), encoded by BN1197_RS15190.
- ATP + phosphate + Pyruvate -> AMP + H+ + Phosphoenolpyruvate + Diphosphate in the cytoplasm. Pyruvate,phosphate dikinase. (EC 2.7.9.1), encoded by BN1197_RS10050.
- GDP + H+ + Phosphoenolpyruvate -> GTP + Pyruvate in the cytoplasm. GTP:Pyruvate O2-Phosphotransferase (EC 2.7.1.40), encoded by BN1197_RS15190.
- CDP + H+ + Phosphoenolpyruvate -> CTP + Pyruvate in the cytoplasm. CTP:Pyruvate O2-Phosphotransferase (EC 2.7.1.40), encoded by BN1197_RS15190.
- H+ + Phosphoenolpyruvate + UDP -> Pyruvate + UTP in the cytoplasm. UTP:Pyruvate O2-Phosphotransferase (EC 2.7.1.40), encoded by BN1197_RS15190.
- dADP + H+ + Phosphoenolpyruvate -> dATP + Pyruvate in the cytoplasm. DATP:Pyruvate O2-Phosphotransferase (EC 2.7.1.40), encoded by BN1197_RS15190.
- dGDP + H+ + Phosphoenolpyruvate -> dGTP + Pyruvate in the cytoplasm. DATP:Pyruvate O2-Phosphotransferase (EC 2.7.1.40), encoded by BN1197_RS15190.
- ATP + D-Fructose 1-phosphate -> ADP + D-Fructose 1,6-bisphosphate + H+ in the cytoplasm. fructose-1-phosphate kinase (EC 2.7.1.56), encoded by BN1197_RS13920.
- beta D-glucose <-> D-glucose in the cytoplasm. aldose 1-epimerase (glucose), reversible (EC 5.1.3.3), encoded by BN1197_RS04270.
- ATP + D-glucose -> ADP + D-Glucose 6-phosphate + H+ in the cytoplasm. Hexokinase (D-Glucose:ATP) (EC 2.7.1.1, 2.7.1.2), encoded by BN1197_RS13730.
- ATP + D-Glucose 1-phosphate + H+ -> ADP alpha-D-glucoside(2-) + Diphosphate in the cytoplasm. glucose-1-phosphate adenylyltransferase (EC 2.7.7.27), encoded by BN1197_RS13360 or BN1197_RS14820.
- GTP + Oxaloacetate -> CO2 + GDP + Phosphoenolpyruvate in the cytoplasm. Phosphoenolpyruvate Carboxykinase (GTP) (EC 4.1.1.32), encoded by BN1197_RS10475.
- ATP + D-Tagatose 6-phosphate -> ADP + H+ + D-Tagatose 1,6-biphosphate in the cytoplasm. Phosphofructokinase (EC 2.7.1.11), encoded by BN1197_RS07160.
- D-Glyceraldehyde + H2O + NAD+ <-> D-glycerate + 2 H+ + NADH in the cytoplasm. D-Glyceraldehyde:NAD+ Oxidoreductase Ec:1.2.1.3, encoded by BN1197_RS09020 or BN1197_RS07760.